1359168.3 (emmamglass/ProbioticsAndWomensHealth): Glycerolipid metabolism
Organism: Orientia chuto str. Dubai
3 reactions and 2 genes.
The model file names no subsystems; reactions are grouped by the subsystem or pathway that their identifiers have in BiGG, VMH, KEGG or MetaCyc, so a group may be only a fragment of its pathway.
The model names genes by KEGG entries, such as metg:HT051_13910. These are probably homologs, not this organism's own genes.

reaction | equation | compartment | EC | gene rule | PMID
rxn15536_c: Diacylglycerol Acylhydrolase | 1,2-Diacyl-sn-glycerol + H2O <-> Carboxylic acid + Glyceride + H+ | cytosol | 3.1.1.3, 3.1.1.79 | metg:HT051_13910 | -
rxn15667_c: Monoacylglycerol Acylhydrolase | H2O + Glyceride <-> Glycerol + Carboxylic acid + H+ | cytosol | 3.1.1.23, 3.1.1.79 | sdo:SD1155_03255 | -
rxn15315_c: Triacylglycerol acylhydrolase | Triglyceride + H2O <-> 1,2-Diacyl-sn-glycerol + Fatty acid + H+ | cytosol | 3.1.1.3 | metg:HT051_13910 | -